Pentose phosphate pathway in Theileria equi strain WA

Class: Carbohydrate degradation. Proteins placed by automatic annotation (unreviewed entries).

Sub-pathway: D-ribose 5-phosphate from D-ribulose 5-phosphate (non-oxidative stage)
Step 1 of 1: ribose-5-phosphate isomerase (EC 5.3.1.6). Genes: BEWA_053800 (L1LDK9)
  aldehydo-D-ribose 5-phosphate = D-ribulose 5-phosphate [RHEA:14657]

Sub-pathway: D-ribulose 5-phosphate from D-glucose 6-phosphate (oxidative stage)
Step 3 of 3: phosphogluconate dehydrogenase (NADP(+)-dependent, decarboxylating) (EC 1.1.1.44). Genes: BEWA_032630 (L0AXZ0)
  6-phospho-D-gluconate + NADP(+) = D-ribulose 5-phosphate + CO2 + NADPH [RHEA:10116]
